# Glycosphingolipid biosynthesis - globo and isoglobo series - Nilaparvata lugens (brown planthopper)
KEGG pathway nlu00603
Organism: Nilaparvata lugens (brown planthopper) (Eukaryotes > Animals > Insects > other Insecta)
Projected from a reference pathway through KEGG orthologs, so not all of it need apply to this organism.
Class: Metabolism > Glycan biosynthesis and metabolism

Reactions
- Lactosylceramide => Globotriaosylceramide. UDP-D-galactose + Lactosylceramide <=> UDP + Globotriaosylceramide (R05960, EC 2.4.1.228). Catalysed by lactosylceramide 4-alpha-galactosyltransferase: 111043264.
- Globotriaosylceramide => Lactosylceramide. H2O + Globotriaosylceramide <=> D-Galactose + Lactosylceramide (R05961, EC 3.2.1.22). Catalysed by alpha-galactosidase: 120356465.
- Globoside => Globotriaosylceramide. H2O + Globoside <=> N-Acetyl-D-galactosamine + Globotriaosylceramide (R05963, EC 3.2.1.52). Catalysed by hexosaminidase: 111043556, Hexo1 (111043558), 111044643, 111057146.
- Forssman antigen => Globoside. H2O + Forssman antigen <=> N-Acetyl-D-galactosamine + Globoside (R05966, EC 3.2.1.49). Catalysed by alpha-N-acetylgalactosaminidase: 111052906, 111059935.
- Globoside => IV4-alpha-Gal-Gb4Cer. UDP-D-galactose + Globoside <=> UDP + IV4-alpha-Gal-Gb4Cer (R11376, EC 2.4.1.228). Catalysed by lactosylceramide 4-alpha-galactosyltransferase: 111043264.
- NORint => NOR2 antigen. UDP-D-galactose + NORint <=> UDP + NOR2 antigen (R11377, EC 2.4.1.228). Catalysed by lactosylceramide 4-alpha-galactosyltransferase: 111043264.
